Organism: Fusobacterium gonidiaformans 3-1-5R. Proteins placed by automatic annotation (unreviewed entries).

Member: 6-carboxytetrahydropterin synthase (EC 4.1.2.50). Genes: queD (FSBG_00907, E5BED4)
  7,8-dihydroneopterin 3'-triphosphate + H2O = 6-carboxy-5,6,7,8-tetrahydropterin + triphosphate + acetaldehyde + 2 H(+) [RHEA:27966]
Member: 7-carboxy-7-deazaguanine synthase (EC 4.3.99.3). Genes: queE (FSBG_00908, E5BED5)
  6-carboxy-5,6,7,8-tetrahydropterin + H(+) = 7-carboxy-7-carbaguanine + NH4(+) [RHEA:27974]
Member: 7-cyano-7-deazaguanine synthase (EC 6.3.4.20). Genes: queC (FSBG_00910, E5BED7)
  7-carboxy-7-carbaguanine + NH4(+) + 2 ATP = 7-cyano-7-carbaguanine + 2 AMP + 2 diphosphate + 2 H(+) [RHEA:27982]

Pathway: 7-cyano-7-deazaguanine biosynthesis (purine metabolism) in Fusobacterium gonidiaformans 3-1-5R.
